Organism: Acinetobacter boissieri. Proteins placed by automatic annotation (unreviewed entries).

Sub-pathway: N(2)-acetyl-L-ornithine from L-glutamate
Step 1 of 4: amino-acid N-acetyltransferase (EC 2.3.1.1). Genes: argA (SAMN05421733_11179, A0A1G6JKH6)
  L-glutamate + acetyl-CoA = N-acetyl-L-glutamate + CoA + H(+) [RHEA:24292]
Step 1 of 4: amino-acid N-acetyltransferase (EC 2.3.1.1); glutamate N-acetyltransferase (EC 2.3.1.35). Genes: argJ (SAMN05421733_1018, A0A1G6GFR4)
  L-glutamate + acetyl-CoA = N-acetyl-L-glutamate + CoA + H(+) [RHEA:24292]
  N(2)-acetyl-L-ornithine + L-glutamate = N-acetyl-L-glutamate + L-ornithine [RHEA:15349]
Step 2 of 4: acetylglutamate kinase (EC 2.7.2.8). Genes: argB (SAMN05421733_10542, A0A1G6HDM0)
  N-acetyl-L-glutamate + ATP = N-acetyl-L-glutamyl 5-phosphate + ADP [RHEA:14629]
Step 3 of 4: N-acetyl-gamma-glutamyl-phosphate reductase (EC 1.2.1.38). Genes: argC (SAMN05421733_10969, A0A1G6IWD9)
  N-acetyl-L-glutamate 5-semialdehyde + phosphate + NADP(+) = N-acetyl-L-glutamyl 5-phosphate + NADPH + H(+) [RHEA:21588]
Step 4 of 4: acetylornithine transaminase (EC 2.6.1.11). Genes: argD (SAMN05421733_10614, A0A1G6HIA3)
  N(2)-acetyl-L-ornithine + 2-oxoglutarate = N-acetyl-L-glutamate 5-semialdehyde + L-glutamate [RHEA:18049]

Sub-pathway: carbamoyl phosphate from bicarbonate
Step 1 of 1: carbamoyl-phosphate synthase (glutamine-hydrolyzing) (EC 6.3.5.5). Genes: carA (SAMN05421733_104193, A0A1G6H984)
  hydrogencarbonate + L-glutamine + 2 ATP + H2O = carbamoyl phosphate + L-glutamate + 2 ADP + phosphate + 2 H(+) [RHEA:18633]
  L-glutamine + H2O = L-glutamate + NH4(+) [RHEA:15889]
Step 1 of 1: carbamoyl-phosphate synthase (glutamine-hydrolyzing) (EC 6.3.5.5); carbamoyl-phosphate synthase (ammonia) (EC 6.3.4.16). Genes: carB (SAMN05421733_104194, A0A1G6HAA0)
  hydrogencarbonate + L-glutamine + 2 ATP + H2O = carbamoyl phosphate + L-glutamate + 2 ADP + phosphate + 2 H(+) [RHEA:18633]
  hydrogencarbonate + NH4(+) + 2 ATP = carbamoyl phosphate + 2 ADP + phosphate + 2 H(+) [RHEA:18029]

Sub-pathway: L-arginine from L-ornithine and carbamoyl phosphate
Step 2 of 3: argininosuccinate synthase (EC 6.3.4.5). Genes: argG (SAMN05421733_105122, A0A1G6HFV5)
  L-citrulline + L-aspartate + ATP = 2-(N(omega)-L-arginino)succinate + AMP + diphosphate + H(+) [RHEA:10932]
Step 3 of 3: argininosuccinate lyase (EC 4.3.2.1). Genes: argH (SAMN05421733_106185, A0A1G6HNH3)
  2-(N(omega)-L-arginino)succinate = fumarate + L-arginine [RHEA:24020]

Pathway: L-arginine biosynthesis (amino-acid biosynthesis) in Acinetobacter boissieri.
